Pathway: One carbon pool by folate - Tsuneonella flava
KEGG pathway tfv00670
Organism: Tsuneonella flava (Prokaryotes > Bacteria > Alphaproteobacteria > Tsuneonella)
Derived from the reference map by orthology, which does not show that the pathway is active here.
Class: Metabolism > Metabolism of cofactors and vitamins

[C1-unit interconversion, prokaryotes (module M00140, partly present)]
(1) Tetrahydrofolate <=> 5,10-Methylenetetrahydrofolate. 5,10-Methylenetetrahydrofolate + Glycine + H2O <=> Tetrahydrofolate + L-Serine (R00945, EC 2.1.2.1). Catalysed by glycine hydroxymethyltransferase: IDJ81_10870.
(2) 5,10-Methylenetetrahydrofolate <=> 5,10-Methenyltetrahydrofolate. 5,10-Methylenetetrahydrofolate + NADP+ <=> 5,10-Methenyltetrahydrofolate + NADPH (R01220, EC 1.5.1.5). Catalysed by methylenetetrahydrofolate dehydrogenase (NADP+) / methenyltetrahydrofolate cyclohydrolase: folD (IDJ81_06195).
(3) 5,10-Methenyltetrahydrofolate <=> 10-Formyltetrahydrofolate. 5,10-Methenyltetrahydrofolate + H2O <=> 10-Formyltetrahydrofolate + H+ (R01655, EC 3.5.4.9). Catalysed by methylenetetrahydrofolate dehydrogenase (NADP+) / methenyltetrahydrofolate cyclohydrolase: folD.
(4) 10-Formyltetrahydrofolate <=> Tetrahydrofolate. Reaction R00943. No gene is listed for this step.

[Methionine degradation (module M00035, partly present)]
(1) L-Methionine => S-Adenosyl-L-methionine. Orthophosphate + Diphosphate + S-Adenosyl-L-methionine <=> ATP + L-Methionine + H2O (R00177, EC 2.5.1.6). Catalysed by S-adenosylmethionine synthetase: IDJ81_01455.
(2) S-Adenosyl-L-methionine => S-Adenosyl-L-homocysteine. Reaction R04858. No gene is listed for this step.
(3) S-Adenosyl-L-homocysteine => L-Homocysteine. S-Adenosyl-L-homocysteine + H2O <=> Adenosine + L-Homocysteine (R00192, EC 3.13.2.1). Catalysed by adenosylhomocysteinase: IDJ81_12495.
(4) L-Serine + L-Homocysteine => L-Cystathionine. Reaction R01290. No gene is listed for this step.

[Further reactions]
5-Methyltetrahydrofolate <=> Tetrahydrofolate. 5-Methyltetrahydrofolate + L-Homocysteine <=> Tetrahydrofolate + L-Methionine (R00946, EC 2.1.1.13). Catalysed by 5-methyltetrahydrofolate--homocysteine methyltransferase: IDJ81_07285, metH (IDJ81_07290).
Tetrahydrofolate <=> 5,10-Methylenetetrahydrofolate. [Protein]-S8-aminomethyldihydrolipoyllysine + Tetrahydrofolate <=> Dihydrolipoylprotein + 5,10-Methylenetetrahydrofolate + Ammonia (R04125, EC 2.1.2.10). Catalysed by glycine cleavage system T protein (aminomethyltransferase): gcvT (IDJ81_07295).
5,10-Methylenetetrahydrofolate <=> Dihydrofolate. dUMP + 5,10-Methylenetetrahydrofolate <=> Dihydrofolate + dTMP (R02101, EC 2.1.1.45). Catalysed by thymidylate synthase: thyA (IDJ81_10460).
Dihydrofolate <=> Tetrahydrofolate. Tetrahydrofolate + NAD+ <=> Dihydrofolate + NADH + H+ (R00936, EC 1.5.1.3). Catalysed by dihydrofolate reductase: IDJ81_03810.
Dihydrofolate <=> Tetrahydrofolate. Tetrahydrofolate + NADP+ <=> Dihydrofolate + NADPH + H+ (R00939, EC 1.5.1.3). Catalysed by dihydrofolate reductase: IDJ81_03810.
5,10-Methylenetetrahydrofolate => 5-Methyltetrahydrofolate. 5-Methyltetrahydrofolate + NAD+ <=> 5,10-Methylenetetrahydrofolate + NADH + H+ (R07168, EC 1.5.1.54). Catalysed by methylenetetrahydrofolate reductase (NADH): metF (IDJ81_07280).
5,10-Methenyltetrahydrofolate => Folinic acid. Folinic acid <=> 5,10-Methenyltetrahydrofolate + H2O (R02300, EC 2.1.2.10). Catalysed by glycine cleavage system T protein (aminomethyltransferase): gcvT.
Folinic acid => 5,10-Methenyltetrahydrofolate. ATP + Folinic acid + H+ <=> ADP + Orthophosphate + 5,10-Methenyltetrahydrofolate (R02301, EC 6.3.3.2). Catalysed by 5-formyltetrahydrofolate cyclo-ligase: IDJ81_10495.
5,10-Methenyltetrahydrofolate => Tetrahydrofolate. 5'-Phosphoribosylglycinamide + 5,10-Methenyltetrahydrofolate + H2O <=> 5'-Phosphoribosyl-N-formylglycinamide + Tetrahydrofolate (R04326, EC 2.1.2.2). Catalysed by phosphoribosylglycinamide formyltransferase 1: IDJ81_09700.
10-Formyltetrahydrofolate => Tetrahydrofolate. 10-Formyltetrahydrofolate + H2O <=> Formate + Tetrahydrofolate (R00944, EC 3.5.1.10). Catalysed by formyltetrahydrofolate deformylase: purU (IDJ81_15040).
10-Formyltetrahydrofolate <=> Tetrahydrofolate. 10-Formyltetrahydrofolate + 5'-Phosphoribosylglycinamide <=> Tetrahydrofolate + 5'-Phosphoribosyl-N-formylglycinamide (R04325, EC 2.1.2.2). Catalysed by phosphoribosylglycinamide formyltransferase 1: IDJ81_09700.
10-Formyltetrahydrofolate <=> Tetrahydrofolate. 10-Formyltetrahydrofolate + 1-(5'-Phosphoribosyl)-5-amino-4-imidazolecarboxamide <=> Tetrahydrofolate + 1-(5'-Phosphoribosyl)-5-formamido-4-imidazolecarboxamide (R04560, EC 2.1.2.3). Catalysed by phosphoribosylaminoimidazolecarboxamide formyltransferase / IMP cyclohydrolase: purH (IDJ81_03605).
Folate => Tetrahydrofolate. Tetrahydrofolate + 2 NAD+ <=> Folate + 2 NADH + 2 H+ (R00937, EC 1.5.1.3). Catalysed by dihydrofolate reductase: IDJ81_03810.
Folate => Tetrahydrofolate. Tetrahydrofolate + 2 NADP+ <=> Folate + 2 NADPH + 2 H+ (R00940, EC 1.5.1.3). Catalysed by dihydrofolate reductase: IDJ81_03810.
Folate <=> Dihydrofolate. Dihydrofolate + NAD+ <=> Folate + NADH + H+ (R02235, EC 1.5.1.3). Catalysed by dihydrofolate reductase: IDJ81_03810.
Folate <=> Dihydrofolate. Dihydrofolate + NADP+ <=> Folate + NADPH + H+ (R02236, EC 1.5.1.3). Catalysed by dihydrofolate reductase: IDJ81_03810.

[Other genes on the map]
gcvPA (IDJ81_07305): aminomethyl-transferring glycine dehydrogenase subunit GcvPA [K00282; EC 1.4.4.2]
gcvPB (IDJ81_07310): aminomethyl-transferring glycine dehydrogenase subunit GcvPB [K00283; EC 1.4.4.2]
lpdA (IDJ81_11980): dihydrolipoyl dehydrogenase [K00382; EC 1.8.1.4]
lpdA (IDJ81_13150): dihydrolipoyl dehydrogenase [K00382; EC 1.8.1.4]
gcvH (IDJ81_07300): glycine cleavage system protein GcvH [K02437]

[Modules complete in this genome]
Tetrahydrofolate biosynthesis, GTP => THF (M00126)
Glycine cleavage system (M00621)
